Cell wall organisation > cell wall proteins > expansin activities
Vanilla planifolia, MapMan bin assignment (PLAZA 5.0)

Identifier: 21.4.2
Parent bin: Cell wall organisation > cell wall proteins
Child terms with annotated genes: Cell wall organisation > cell wall proteins > expansin activities > alpha-class expansin (16); Cell wall organisation > cell wall proteins > expansin activities > alpha-like-class expansin (2); Cell wall organisation > cell wall proteins > expansin activities > beta-class expansin (2); Cell wall organisation > cell wall proteins > expansin activities > beta-like-class expansin (2)

Cell wall organisation > cell wall proteins > expansin activities > alpha-class expansin (16):
- HPP92_003485
- HPP92_000933
- HPP92_006621
- HPP92_027589
- HPP92_019833
- HPP92_011974
- HPP92_026883
- HPP92_002075
- HPP92_003531
- HPP92_015523
- HPP92_015537
- HPP92_014365
- HPP92_022440
- HPP92_019055
- HPP92_004333
- HPP92_002363

Cell wall organisation > cell wall proteins > expansin activities > alpha-like-class expansin (2):
HPP92_014554, HPP92_014550

Cell wall organisation > cell wall proteins > expansin activities > beta-class expansin (2):
- HPP92_022215
- HPP92_022223

Cell wall organisation > cell wall proteins > expansin activities > beta-like-class expansin (2):
HPP92_014866, HPP92_017957
